Non-phosphorylated Entner-Doudoroff pathway in Anaerostipes hadrus BPB5

Genome GCF_001998765.1 (Clostridia); 7 of 11 orthologous groups present.

- Gdh, Glucose 1-dehydrogenase (COG1063; EC 1.1.1.47): DO83_RS06640 (WP_055231572.1, 351 aa), DO83_RS06655 (WP_055258937.1, 358 aa), DO83_RS07930 (WP_008392285.1, 418 aa), DO83_RS08475 (WP_077326513.1, 549 aa), DO83_RS08905 (WP_008393472.1, 351 aa), DO83_RS09940 (WP_077326692.1, 418 aa), DO83_RS11980 (WP_055160955.1, 418 aa), DO83_RS12260 (WP_044921145.1, 349 aa), DO83_RS15505 (WP_077327621.1, 418 aa)
- GntF, Gluconate kinase (COG1070; EC 2.7.1.12): DO83_RS03800 (WP_077325734.1, 521 aa), DO83_RS09015 (WP_077326599.1, 489 aa), DO83_RS11115 (WP_237967726.1, 478 aa), DO83_RS12595 (WP_055231483.1, 530 aa)
- Gad, Gluconate dehydratase (COG4948; EC 4.2.1.39): DO83_RS08655 (WP_009264189.1, 381 aa)
- CutA, Glyceraldehyde dehydrogenase large chain (COG1529; EC 1.2.99.8): DO83_RS08365 (WP_077326488.1, 761 aa)
- CutB, Glyceraldehyde dehydrogenase medium chain (COG1319; EC 1.2.99.8): DO83_RS08355 (WP_077326487.1, 265 aa)
- CutC, Glyceraldehyde dehydrogenase small chain (COG2080; EC 1.2.99.8): DO83_RS08360 (WP_008392385.1, 157 aa)
- GarK, Glycerate 2-kinase (COG1929; EC 2.7.1.165): DO83_RS05380 (WP_077325983.1, 122 aa)
Not found in this genome: Gld (COG2303), Gnl (COG3386), GntK (COG3265), GckA (COG2379)
